Sevir.6G215800 targets
Setaria viridis, PlantRegMap

Method: promoter scan with the factor's binding motif, no further support

Genes with the motif in their promoter (182):
Sevir.1G018600, Sevir.1G021300, Sevir.1G075700, Sevir.1G078700, Sevir.1G081000, Sevir.1G104800, Sevir.1G145700, Sevir.1G154100, Sevir.1G172600, Sevir.1G193800, Sevir.1G212800, Sevir.1G230100, Sevir.1G245900, Sevir.1G265600, Sevir.1G265900, Sevir.1G312700, Sevir.1G323800, Sevir.1G333400, Sevir.1G336600, Sevir.1G346600, Sevir.1G363800, Sevir.2G003200, Sevir.2G013500, Sevir.2G044800, Sevir.2G065200,
Sevir.2G066900, Sevir.2G138900, Sevir.2G166400, Sevir.2G189600, Sevir.2G195300, Sevir.2G209600, Sevir.2G242400, Sevir.2G288100, Sevir.2G292100, Sevir.2G296800, Sevir.2G303200, Sevir.2G303800, Sevir.2G304200, Sevir.2G320900, Sevir.2G322500, Sevir.2G334300, Sevir.2G356900, Sevir.2G357300, Sevir.2G374700, Sevir.2G392300, Sevir.2G426600, Sevir.2G430400, Sevir.2G443300, Sevir.3G046100, Sevir.3G054700,
Sevir.3G058400, Sevir.3G058500, Sevir.3G067500, Sevir.3G081800, Sevir.3G096200, Sevir.3G096300, Sevir.3G103700, Sevir.3G132000, Sevir.3G184300, Sevir.3G206800, Sevir.3G248400, Sevir.3G257500, Sevir.3G272000, Sevir.3G280700, Sevir.3G286500, Sevir.3G298700, Sevir.3G353600, Sevir.3G360900, Sevir.3G371800, Sevir.3G400200, Sevir.4G004200, Sevir.4G030000, Sevir.4G030100, Sevir.4G048300, Sevir.4G084000,
Sevir.4G087400, Sevir.4G107500, Sevir.4G112800, Sevir.4G119700, Sevir.4G125700, Sevir.4G131500, Sevir.4G144800, Sevir.4G167100, Sevir.4G248500, Sevir.4G292800, Sevir.4G295300, Sevir.5G024500, Sevir.5G043800, Sevir.5G050500, Sevir.5G083200, Sevir.5G117700, Sevir.5G129900, Sevir.5G140500, Sevir.5G149700, Sevir.5G167900, Sevir.5G169500, Sevir.5G183800, Sevir.5G201000, Sevir.5G217900, Sevir.5G258100,
Sevir.5G285600, Sevir.5G294000, Sevir.5G301900, Sevir.5G316600, Sevir.5G374600, Sevir.5G390600, Sevir.5G405900, Sevir.5G436800, Sevir.5G438900, Sevir.5G473400, Sevir.6G005400, Sevir.6G016900, Sevir.6G040500, Sevir.6G068500, Sevir.6G078200, Sevir.6G117400, Sevir.6G129900, Sevir.6G185500, Sevir.6G198900, Sevir.6G227400, Sevir.6G230100, Sevir.6G231800, Sevir.6G259600, Sevir.7G019800, Sevir.7G025500,
Sevir.7G045900, Sevir.7G078000, Sevir.7G092400, Sevir.7G130200, Sevir.7G143400, Sevir.7G162500, Sevir.7G188500, Sevir.7G210300, Sevir.7G216800, Sevir.7G231500, Sevir.7G245400, Sevir.7G253500, Sevir.7G277200, Sevir.7G312200, Sevir.7G315500, Sevir.8G009300, Sevir.8G028000, Sevir.8G034500, Sevir.8G044600, Sevir.8G049200, Sevir.8G069800, Sevir.8G082500, Sevir.8G113200, Sevir.8G115700, Sevir.8G145200,
Sevir.8G149200, Sevir.8G179100, Sevir.8G181500, Sevir.8G195300, Sevir.8G219600, Sevir.8G256600, Sevir.9G001500, Sevir.9G013500, Sevir.9G025100, Sevir.9G025200, Sevir.9G030600, Sevir.9G035500, Sevir.9G085700, Sevir.9G097200, Sevir.9G106800, Sevir.9G182600, Sevir.9G188600, Sevir.9G200400, Sevir.9G267000, Sevir.9G277700, Sevir.9G291300, Sevir.9G320700, Sevir.9G344100, Sevir.9G375300, Sevir.9G396400,
Sevir.9G473300, Sevir.9G497800, Sevir.9G514700, Sevir.9G523100, Sevir.9G554400, Sevir.9G568700, Sevir.9G577000
